Tricarboxylic acid cycle in Priestia megaterium QM B1551

Class: Carbohydrate metabolism. Proteins placed by automatic annotation (unreviewed entries).

Sub-pathway: oxaloacetate from (S)-malate (quinone route)
Step 1 of 1: malate dehydrogenase (quinone) (EC 1.1.5.4). Genes: mqo (BMQ_2747, D5DUA7), mqo (BMQ_2842, D5DUZ7)
  (S)-malate + a quinone = a quinol + oxaloacetate [RHEA:46012]

Sub-pathway: isocitrate from oxaloacetate
Step 1 of 2: citrate synthase (unknown stereospecificity) (EC 2.3.3.16); citrate (Si)-synthase (EC 2.3.3.1). Genes: citZ (BMQ_4770, D5DTU6), citA (BMQ_3052, D5DWB0)
  oxaloacetate + acetyl-CoA + H2O = citrate + CoA + H(+) [RHEA:16845]
Step 2 of 2: aconitate hydratase (EC 4.2.1.3). Genes: acnA (BMQ_2557, D5DTD2)
  citrate = D-threo-isocitrate [RHEA:10336]

Sub-pathway: succinate from succinyl-CoA (ligase route)
Step 1 of 1: succinate--CoA ligase (ADP-forming) (EC 6.2.1.5); succinate--CoA ligase (GDP-forming) (EC 6.2.1.4). Genes: sucD (BMQ_4204, D5DQQ1), sucC (BMQ_4205, D5DQQ2)
  succinate + ATP + CoA = succinyl-CoA + ADP + phosphate [RHEA:17661]
  GTP + succinate + CoA = succinyl-CoA + GDP + phosphate [RHEA:22120]
